Organism: Grus americana. Proteins placed by automatic annotation (unreviewed entries).

Member: prostaglandin-E synthase (EC 5.3.99.3). Genes: Ptges2 (GRUAME_R10416, A0A850TQE2)
  prostaglandin H2 = prostaglandin E2 [RHEA:12893]
  prostaglandin H2 = (12S)-hydroxy-(5Z,8E,10E)-heptadecatrienoate + malonaldehyde [RHEA:48644]
Member. Genes: Ptgs1 (GRUAME_R03029, A0A850TGK7)
  (9Z,12Z)-octadecadienoate + AH2 + O2 = (13S)-hydroxy-(9Z,11E)-octadecadienoate + A + H2O [RHEA:75451]
  (9Z,12Z)-octadecadienoate + AH2 + O2 = (13R)-hydroxy-(9Z,11E)-octadecadienoate + A + H2O [RHEA:75455]
  (9Z,12Z)-octadecadienoate + AH2 + O2 = (9R)-hydroxy-(10E,12Z)-octadecadienoate + A + H2O [RHEA:75447]
  (9Z,12Z)-octadecadienoate + AH2 + O2 = (9S)-hydroxy-(10E,12Z)-octadecadienoate + A + H2O [RHEA:75459]

Pathway: prostaglandin biosynthesis (lipid metabolism) in Grus americana.
